Na+-translocating NADH dehydrogenase in Pseudoxanthomonas spadix BD-a59

Genome GCF_000233915.3 (Gammaproteobacteria); 1 of 7 orthologous groups present.

- NqrF, Na+-transporting NADH:ubiquinone oxidoreductase, subunit NqrF (COG2871; EC 7.2.1.1): DSC_RS03325 (WP_014159713.1, 354 aa), DSC_RS13655 (WP_083833567.1, 349 aa)
  a ubiquinone + n Na(+)(in) + NADH + H(+) = a ubiquinol + n Na(+)(out) + NAD(+)
Not found in this genome: NqrA (COG1726), NqrB (COG1805), NqrC (COG2869), NqrD (COG1347), NqrE (COG2209), NqrM (COG2991)
